L-methionine biosynthesis via de novo pathway in Passerina amoena

Class: Amino-acid biosynthesis. Proteins placed by automatic annotation (unreviewed entries).

Sub-pathway: L-methionine from L-homocysteine (MetH route)
Step 1 of 1: methionine synthase (EC 2.1.1.13). Genes: Mtr (PASAMO_R07336, A0A852CRH6)
  (6S)-5-methyl-5,6,7,8-tetrahydrofolate + L-homocysteine = (6S)-5,6,7,8-tetrahydrofolate + L-methionine [RHEA:11172]

Not placed at a step:
Other members. Genes: Bhmt (PASAMO_R05440, A0A852D466)
